Organism: Carpinus fangiana
Source: MapMan bin assignment (PLAZA 5.0)

Genes assigned to this bin (1):
- Cfa020735

MapMan bin: Protein translocation > mitochondrion > outer mitochondrion membrane TOM translocation system > component Tom7
Identifier: 23.2.1.3
Parent bin: Protein translocation > mitochondrion > outer mitochondrion membrane TOM translocation system
